L-isoleucine biosynthesis in Secundilactobacillus oryzae JCM 18671

Class: Amino-acid biosynthesis. Proteins placed by automatic annotation (unreviewed entries).

Sub-pathway: L-isoleucine from 2-oxobutanoate
Step 4 of 4: branched-chain-amino-acid transaminase (EC 2.6.1.42). Genes: LOSG293_160110 (A0A081BIV0)
  L-leucine + 2-oxoglutarate = 4-methyl-2-oxopentanoate + L-glutamate [RHEA:18321]
  L-valine + 2-oxoglutarate = 3-methyl-2-oxobutanoate + L-glutamate [RHEA:24813]
  L-isoleucine + 2-oxoglutarate = (S)-3-methyl-2-oxopentanoate + L-glutamate [RHEA:24801]
